One subsystem of EMBL GEMs Pleomorphomonas oryzae DSM 16300, a genome-scale metabolic model of Pleomorphomonas oryzae DSM 16300: 12 reactions and 24 genes.
The model file names no subsystems; reactions are grouped by the subsystem or pathway that their identifiers have in BiGG, VMH, KEGG or MetaCyc, so a group may be only a fragment of its pathway.

- Cys-Gly + H2O => L-Cysteine + Glycine in the cytosol. Alanyl aminopeptidase (cys-gly) (EC 3.4.13.18), encoded by WP_026789390.1 or WP_026791880.1 or WP_084632735.1.
- O-Acetyl-L-serine + Reduced thioredoxin + Thiosulfate <=> Acetate + L-Cysteine + H+ + Sulfite + Oxidized thioredoxin in the cytosol. Cysteine synthase  Thiosulfate (EC 2.5.1.47, 2.5.1.49, 4.2.99.8), no gene assigned.
- L-Cysteine + H2O => Hydrogen sulfide + Ammonium + Pyruvate in the cytosol. Cysteine Desulfhydrase (EC 4.4.1.8), encoded by WP_026790512.1 or WP_051228681.1.
- O-Acetyl-L-serine + Hydrogen sulfide => Acetate + L-Cysteine + H+ in the cytosol. Cysteine synthase (EC 2.5.1.65), encoded by WP_026790154.1 or WP_026791200.1 or WP_026791474.1.
- 5 H+ + 3 NADPH + Sulfite => 3 H2O + Hydrogen sulfide + 3 NADP+ in the cytosol. Sulfite reductase  NADPH2 (EC 1.8.1.2), encoded by WP_026792552.1.
- ATP + GTP + H2O + Sulfate => Adenosine 5'-phosphosulfate + GDP + Phosphate + Diphosphate in the cytosol. Sulfate adenyltransferase (EC 2.7.7.4), encoded by WP_026789305.1 or (WP_026791345.1 and WP_036838423.1).
- Adenosine 5'-phosphosulfate + ATP => ADP + H+ + 3'-Phosphoadenylyl sulfate in the cytosol. Adenylyl-sulfate kinase (EC 2.7.1.25), encoded by WP_026790590.1.
- 3'-Phosphoadenylyl sulfate + Reduced thioredoxin => 2 H+ + Adenosine 3',5'-bisphosphate + Sulfite + Oxidized thioredoxin in the cytosol. Phosphoadenylyl-sulfate reductase (thioredoxin) (EC 1.8.4.8), encoded by WP_026792923.1 or WP_036837632.1.
- H2O + Adenosine 3',5'-bisphosphate => AMP + Phosphate in the cytosol. 3',5'-bisphosphate nucleotidase (EC 3.1.3.7), encoded by WP_026790255.1 or WP_026790924.1 or WP_051229055.1.
- Glutaredoxin (reduced) + 3'-Phosphoadenylyl sulfate => Glutaredoxin (oxidized) + 2 H+ + Adenosine 3',5'-bisphosphate + Sulfite in the cytosol. Phosphoadenylyl-sulfate reductase (glutaredoxin) (EC 1.8.4.8), encoded by WP_026790550.1 or WP_026792433.1.
- Acetyl-CoA + L-Serine <=> O-Acetyl-L-serine + CoA in the cytosol. Serine O-acetyltransferase (EC 2.3.1.30), encoded by WP_026792867.1 or WP_051229004.1 or WP_084633353.1.
- O-Acetyl-L-serine + Thiosulfate => Acetate + S-Sulfo-L-cysteine in the cytosol. O-acetyl-L-serine sulfhydrylase (EC 2.5.1.47), encoded by WP_036839757.1.

Genes: WP_026790590.1, WP_026789390.1, WP_026791880.1, WP_084632735.1, WP_026790255.1, WP_026790924.1, WP_051229055.1, WP_026790512.1, WP_051228681.1, WP_026790154.1, WP_026791200.1, WP_026791474.1, WP_026792923.1, WP_036837632.1, WP_026790550.1, WP_026792433.1, WP_026789305.1, WP_026791345.1, WP_036838423.1, WP_026792867.1, WP_051229004.1, WP_084633353.1, WP_036839757.1, WP_026792552.1

Subsystem: Cysteine Metabolism